# D-Amino acid metabolism - Flavobacterium ammonificans
KEGG pathway fao00470
Organism: Flavobacterium ammonificans (Prokaryotes > Bacteria > Bacteroidota > Flavobacterium)
The steps and any description are KEGG's general ones. This genome's genes are matched to them by orthology.
Class: Metabolism > Metabolism of other amino acids

Reactions:
  L-Alanine <=> D-Alanine (R00401, EC 5.1.1.1). Catalysed by Alr-MurF fusion protein: mur_alr (SHINM13_07940).
  D-Alanine => D-Alanyl-D-alanine. ATP + 2 D-Alanine <=> ADP + Orthophosphate + D-Alanyl-D-alanine (R01150, EC 6.3.2.4). Catalysed by D-alanine-D-alanine ligase: ddl (SHINM13_18770).
  D-Glutamate => UDP-N-acetylmuramoyl-L-alanyl-D-glutamate. ATP + UDP-N-acetylmuramoyl-L-alanine + D-Glutamate <=> ADP + Orthophosphate + UDP-N-acetylmuramoyl-L-alanyl-D-glutamate (R02783, EC 6.3.2.9). Catalysed by UDP-N-acetylmuramoylalanine--D-glutamate ligase: murD (SHINM13_01210).
  N-Acetyl-D-glutamate <=> N-Acetyl-L-glutamate (R13097, EC 5.1.1.25). Catalysed by L-Ala-D/L-Glu epimerase / N-acetyl-D-glutamate racemase: ykfB (SHINM13_12890).
  L-Glutamate <=> D-Glutamate (R00260, EC 5.1.1.3). Catalysed by glutamate racemase: murI (SHINM13_02050).
  LL-2,6-Diaminoheptanedioate <=> meso-2,6-Diaminoheptanedioate (R02735, EC 5.1.1.7). Catalysed by diaminopimelate epimerase: dapF (SHINM13_00120).
  meso-2,6-Diaminoheptanedioate => L-Lysine. meso-2,6-Diaminoheptanedioate <=> L-Lysine + CO2 (R00451, EC 4.1.1.20). Catalysed by diaminopimelate decarboxylase: SHINM13_12840.

Compounds on the reference map, across all species:
Pyruvate; L-Glutamate; 2-Oxoglutarate; Oxaloacetate; Glycine; L-Alanine; L-Lysine; L-Aspartate; L-Arginine; L-Glutamine; L-Serine; L-Methionine; L-Ornithine; L-Phenylalanine; Acetaldehyde; L-Cysteine; D-Alanine; Putrescine; L-Histidine; L-Proline; Phenylpyruvate; L-Threonine; D-Glutamate; D-Aspartate; 5-Aminopentanoate; 2,5-Dioxopentanoate; D-Ornithine; N-Acetyl-L-glutamate; LL-2,6-Diaminoheptanedioate; meso-2,6-Diaminoheptanedioate; UDP-N-acetylmuramoyl-L-alanyl-D-glutamate; D-Lysine; D-Serine; D-Proline; D-Arginine; D-Cysteine; D-Glutamine; D-Threonine; D-Methionine; D-Alanyl-D-alanine; 5-Amino-2-oxopentanoic acid; Hydroxyproline; 4-Methylthio-2-oxobutanoic acid; Bacitracin; Cadaverine; D-Lombricine; 5-Oxo-D-proline; D-Phenylalanine; N-Phospho-D-lombricine; 6-Amino-2-oxohexanoate; 2-Amino-4-oxopentanoic acid; cis-4-Hydroxy-D-proline; 1-Pyrroline-2-carboxylate; 5-Guanidino-2-oxopentanoate; 5-D-Glutamyl-D-glutamyl-peptide; (2R,4S)-2,4-Diaminopentanoate; O-D-Alanyl-poly(ribitol phosphate); 1-Pyrroline-4-hydroxy-2-carboxylate; D-Alanyl-alanyl-poly(glycerolphosphate); (2R,5S)-2,5-Diaminohexanoate; N-Acetyl-D-phenylalanine; 2-Amino-5-oxohexanoate; Linatine; 2-Oxo-4-hydroxy-5-aminovalerate; Pyrrole-2-carboxylate; D-Histidine; Staphylopine; (2S)-2-Amino-4-{[(1R)-1-carboxy-2-(1H-imidazol-4-yl)ethyl]amino}butanoate; N-Acetyl-D-glutamate

Related pathways:
  Glycolysis / Gluconeogenesis; Citrate cycle (TCA cycle); Alanine, aspartate and glutamate metabolism; Glycine, serine and threonine metabolism; Cysteine and methionine metabolism; Lysine biosynthesis; Lysine degradation; Arginine and proline metabolism; Histidine metabolism; Phenylalanine metabolism; Peptidoglycan biosynthesis; Pyruvate metabolism
